7-cyano-7-deazaguanine biosynthesis in Zeimonas arvi

Class: Purine metabolism. Proteins placed by automatic annotation (unreviewed entries).

Member: 6-carboxytetrahydropterin synthase (EC 4.1.2.50). Genes: FHP08_14440 (A0A5C8NSI2)
  7,8-dihydroneopterin 3'-triphosphate + H2O = 6-carboxy-5,6,7,8-tetrahydropterin + triphosphate + acetaldehyde + 2 H(+) [RHEA:27966]
Member: 7-carboxy-7-deazaguanine synthase (EC 4.3.99.3). Genes: queE (FHP08_14445, A0A5C8NS34)
  6-carboxy-5,6,7,8-tetrahydropterin + H(+) = 7-carboxy-7-carbaguanine + NH4(+) [RHEA:27974]
Member: 7-cyano-7-deazaguanine synthase (EC 6.3.4.20). Genes: queC (FHP08_02195, A0A5C8P5K6)
  7-carboxy-7-carbaguanine + NH4(+) + 2 ATP = 7-cyano-7-carbaguanine + 2 AMP + 2 diphosphate + 2 H(+) [RHEA:27982]
